Amino sugar and nucleotide sugar metabolism - Methylomonas denitrificans
KEGG pathway mdn00520
Organism: Methylomonas denitrificans (Prokaryotes > Bacteria > other Gammaproteobacteria > Methylomonas)
Genes are placed on KEGG's reference pathway by orthology. The organism may not use every step.
Class: Metabolism > Glycan biosynthesis and metabolism

[UDP-MurNAc biosynthesis, Fru-6P => UDP-MurNAc (module M00995, complete in this genome)]
1. D-Fructose 6-phosphate => D-Glucosamine 6-phosphate. L-Glutamine + D-Fructose 6-phosphate <=> L-Glutamate + D-Glucosamine 6-phosphate (R00768, EC 2.6.1.16). Catalysed by glutamine---fructose-6-phosphate transaminase (isomerizing): JT25_011050.
2. D-Glucosamine 6-phosphate <=> alpha-D-Glucosamine 1-phosphate. alpha-D-Glucosamine 1-phosphate <=> D-Glucosamine 6-phosphate (R02060, EC 5.4.2.10). Catalysed by phosphoglucosamine mutase: glmM (JT25_004745).
3. alpha-D-Glucosamine 1-phosphate => N-Acetyl-alpha-D-glucosamine 1-phosphate. Acetyl-CoA + alpha-D-Glucosamine 1-phosphate <=> CoA + N-Acetyl-alpha-D-glucosamine 1-phosphate (R05332, EC 2.3.1.157). Catalysed by bifunctional UDP-N-acetylglucosamine pyrophosphorylase / glucosamine-1-phosphate N-acetyltransferase: glmU (JT25_011045).
4. N-Acetyl-alpha-D-glucosamine 1-phosphate => UDP-N-acetyl-alpha-D-glucosamine. UTP + N-Acetyl-alpha-D-glucosamine 1-phosphate <=> Diphosphate + UDP-N-acetyl-alpha-D-glucosamine (R00416, EC 2.7.7.23). Catalysed by bifunctional UDP-N-acetylglucosamine pyrophosphorylase / glucosamine-1-phosphate N-acetyltransferase: glmU.
5. UDP-N-acetyl-alpha-D-glucosamine => UDP-N-acetyl-3-(1-carboxyvinyl)-D-glucosamine. Phosphoenolpyruvate + UDP-N-acetyl-alpha-D-glucosamine <=> UDP-N-acetyl-3-(1-carboxyvinyl)-D-glucosamine + Orthophosphate (R00660, EC 2.5.1.7). Catalysed by UDP-N-acetylglucosamine 1-carboxyvinyltransferase: JT25_007260.
6. UDP-N-acetyl-3-(1-carboxyvinyl)-D-glucosamine => UDP-N-acetylmuramate. UDP-N-acetylmuramate + NAD+ <=> UDP-N-acetyl-3-(1-carboxyvinyl)-D-glucosamine + NADH + H+ (R03191, EC 1.3.1.98). Catalysed by UDP-N-acetylmuramate dehydrogenase: JT25_012240. Alternatively: UDP-N-acetylmuramate + NADP+ <=> UDP-N-acetyl-3-(1-carboxyvinyl)-D-glucosamine + NADPH + H+ (R03192, EC 1.3.1.98). Catalysed by UDP-N-acetylmuramate dehydrogenase: JT25_012240.

[UDP-MurNAc biosynthesis, anhMurNAc => UDP-MurNAc (module M00996, complete in this genome)]
1. 1,6-Anhydro-N-acetyl-beta-muramate => N-Acetylmuramic acid 6-phosphate. ATP + 1,6-Anhydro-N-acetyl-beta-muramate + H2O <=> ADP + N-Acetylmuramic acid 6-phosphate (R12755, EC 2.7.1.170). Catalysed by anhydro-N-acetylmuramic acid kinase: JT25_014140.
2. N-Acetylmuramic acid 6-phosphate => N-Acetylmuramate. N-Acetylmuramic acid 6-phosphate + H2O <=> N-Acetylmuramate + Orthophosphate (R11785, EC 3.1.3.105). Catalysed by N-acetyl-D-muramate 6-phosphate phosphatase: JT25_001405.
3. N-Acetylmuramate => N-Acetylmuramic acid alpha-1-phosphate. N-Acetylmuramate + ATP <=> N-Acetylmuramic acid alpha-1-phosphate + ADP (R11024, EC 2.7.1.221). Catalysed by N-acetylmuramate 1-kinase: JT25_004255.
4. N-Acetylmuramic acid alpha-1-phosphate => UDP-N-acetylmuramate. N-Acetylmuramic acid alpha-1-phosphate + UTP <=> UDP-N-acetylmuramate + Diphosphate (R11025, EC 2.7.7.99). Catalysed by N-acetyl-alpha-D-muramate 1-phosphate uridylyltransferase: JT25_004260.

[GDP-Man biosynthesis, Fru-6P => GDP-Man (module M01000, complete in this genome)]
1. D-Fructose 6-phosphate <=> D-Mannose 6-phosphate. D-Mannose 6-phosphate <=> D-Fructose 6-phosphate (R00772, EC 5.3.1.8). Catalysed by mannose-1-phosphate guanylyltransferase / mannose-6-phosphate isomerase: cpsB (JT25_018135).
2. D-Mannose 6-phosphate <=> D-Mannose 1-phosphate (R01818, EC 5.4.2.8). Catalysed by phosphomannomutase: JT25_013740; phosphomannomutase / phosphoglucomutase: JT25_013415.
3. D-Mannose 1-phosphate <=> GDP-mannose. GTP + D-Mannose 1-phosphate <=> Diphosphate + GDP-mannose (R00885, EC 2.7.7.13). Catalysed by mannose-1-phosphate guanylyltransferase / mannose-6-phosphate isomerase: cpsB.

[UDP-GlcA/GalA biosynthesis, UDP-Glc => UDP-GlcA => UDP-GalA (module M00999, complete in this genome)]
1. UDP-glucose => UDP-glucuronate. UDP-glucose + H2O + 2 NAD+ <=> UDP-glucuronate + 2 NADH + 2 H+ (R00286, EC 1.1.1.22). Catalysed by UDPglucose 6-dehydrogenase: JT25_009720.
2. UDP-glucuronate <=> UDP-D-galacturonate (R01385, EC 5.1.3.6). Catalysed by UDP-glucuronate 4-epimerase: JT25_017415.

[UDP-Galf biosynthesis, UDP-Glc => UDP-Galf (module M01004, complete in this genome)]
1. UDP-glucose <=> UDP-alpha-D-galactose (R00291, EC 5.1.3.2). Catalysed by UDP-glucose 4-epimerase: JT25_014890, JT25_020435.
2. UDP-alpha-D-galactose <=> UDP-alpha-D-galactofuranose (R00505, EC 5.4.99.9). Catalysed by UDP-galactopyranose mutase: JT25_019720.

[UDP-Glc biosynthesis, Glc => UDP-Glc (module M00549, partly present)]
1. alpha-D-Glucose => alpha-D-Glucose 6-phosphate. ATP + alpha-D-Glucose <=> ADP + alpha-D-Glucose 6-phosphate (R01786, EC 2.7.1.2). Catalysed by glucokinase: JT25_013250. Alternatively: Polyphosphate + alpha-D-Glucose <=> Polyphosphate + alpha-D-Glucose 6-phosphate (R02189, EC 2.7.1.63). Catalysed by polyphosphate glucokinase: JT25_002395.
2. alpha-D-Glucose 6-phosphate <=> D-Glucose 1-phosphate. D-Glucose 1-phosphate <=> alpha-D-Glucose 6-phosphate (R00959, EC 5.4.2.2). Catalysed by phosphoglucomutase: JT25_012065; phosphomannomutase / phosphoglucomutase: JT25_013415.
3. D-Glucose 1-phosphate <=> UDP-glucose. Reaction R00289. No gene is listed for this step.

[Further reactions]
- UDP-N-acetyl-alpha-D-glucosamine <=> UDP-N-acetyl-D-mannosamine (R00420, EC 5.1.3.14). Catalysed by UDP-N-acetylglucosamine 2-epimerase (non-hydrolysing): JT25_005175.
- N-Acetyl-D-glucosamine => N-Acetyl-alpha-D-glucosamine 1-phosphate. N-Acetyl-D-glucosamine + ATP <=> N-Acetyl-alpha-D-glucosamine 1-phosphate + ADP (R08968, EC 2.7.1.162, 2.7.1.-). Catalysed by N-acetylmuramate 1-kinase: JT25_004255.
- Chitobiose => N-Acetyl-D-glucosamine. Chitobiose + H2O <=> 2 N-Acetyl-D-glucosamine (R00022, EC 3.2.1.52). Catalysed by beta-N-acetylhexosaminidase: JT25_019600.
- alpha-D-Glucose 6-phosphate <=> beta-D-Fructose 6-phosphate (R02740, EC 5.3.1.9). Catalysed by glucose-6-phosphate isomerase: pgi (JT25_007970).
- alpha-D-Glucose 6-phosphate <=> D-Fructose 6-phosphate (R13199, EC 5.3.1.9). Catalysed by glucose-6-phosphate isomerase: pgi.
- D-Glucose 1-phosphate <=> ADP-glucose. ATP + D-Glucose 1-phosphate <=> Diphosphate + ADP-glucose (R00948, EC 2.7.7.27). Catalysed by glucose-1-phosphate adenylyltransferase: glgC (JT25_010420).
- D-Glucose 1-phosphate <=> CDP-glucose. CTP + D-Glucose 1-phosphate <=> Diphosphate + CDP-glucose (R00956, EC 2.7.7.33). Catalysed by glucose-1-phosphate cytidylyltransferase: JT25_001100.
- D-Glucose 1-phosphate => dTDP-glucose. dTTP + D-Glucose 1-phosphate <=> Diphosphate + dTDP-glucose (R02328, EC 2.7.7.24). Catalysed by glucose-1-phosphate thymidylyltransferase: JT25_001230.
- UDP-L-arabinose <=> UDP-L-arabinofuranose (R09009, EC 5.4.99.9). Catalysed by UDP-galactopyranose mutase: JT25_019720.
- D-Fructose => D-Fructose 6-phosphate. ATP + D-Fructose <=> ADP + D-Fructose 6-phosphate (R00760, EC 2.7.1.4). Catalysed by fructokinase: JT25_005260.

[Modules complete in this genome]
- UDP-GlcNAc biosynthesis, prokaryotes, Fru-6P => UDP-GlcNAc (M00909)
- UDP-MurNAc biosynthesis, Fru-6P => UDP-MurNAc (M00995)
- UDP-GlcA/GalA biosynthesis, UDP-Glc => UDP-GlcA => UDP-GalA (M00999)
- UDP-MurNAc biosynthesis, anhMurNAc => UDP-MurNAc (M00996)
- UDP-Galf biosynthesis, UDP-Glc => UDP-Galf (M01004)
- GDP-Man biosynthesis, Fru-6P => GDP-Man (M01000)
